IMP biosynthesis via salvage pathway in Cellulomonas rhizosphaerae

Class: Purine metabolism. Proteins placed by automatic annotation (unreviewed entries).

Sub-pathway: IMP from hypoxanthine
Step 1 of 1: hypoxanthine phosphoribosyltransferase (EC 2.4.2.8). Genes: hpt (D1825_05555, A0A413RNW2)
  IMP + diphosphate = hypoxanthine + 5-phospho-alpha-D-ribose 1-diphosphate [RHEA:17973]
  GMP + diphosphate = guanine + 5-phospho-alpha-D-ribose 1-diphosphate [RHEA:25424]
